# Mycolicibacterium smegmatis MC2 155

Carbohydrate-active enzymes of this genome, by CAZy family (locus or protein name [GenBank protein]).
Taxonomy ID: 246196
Lineage: cellular organisms; Bacteria; Bacillati; Actinomycetota; Actinomycetes; Mycobacteriales; Mycobacteriaceae; Mycolicibacterium; Mycolicibacterium smegmatis
Glycoside Hydrolases (GH) in 57 proteins; GlycosylTransferases (GT) in 55 proteins; Carbohydrate Esterases (CE) in 21 proteins; Carbohydrate-Binding Modules (CBM) in 7 proteins

GH1
  β-glucosidase (MSMEG_5142) [ABK71329.1]
GH3
  MSMEG_2556 [ABK75516.1]
  MSMEG_5144 [ABK70781.1]
  MSMEG_0361 [ABK70873.1]
GH4
  MSMEG_0502 [ABK69877.1]
  MSMEG_0514 [ABK70975.1]
GH5
  MSMEG_5877 [ABK71060.1]
  MSMEG6581 [ABJ96330.1]
GH6
  MSMEG_6752 [ABK75770.1]
GH13
  MSMEG_4696 [ABK74424.1]
  MSMEG_4916 (GlgE) [ABK71468.1]
  trehalose synthase (TreS;MsTS;MSMEG_6515) [ABK71531.1]
  MSMEG_3576 [ABK74343.1]
  MSMEG3192 [ABJ96317.1]
GH15
  α,α-trehalase (MSMEG_4535;MSMEG4528) [ABK72415.1]
GH16
  MSMEG_0645 [ABK70460.1]
  MSMEG_5345 [ABK72351.1]
GH38
  MSMEG_1361 [ABK74803.1]
GH57
  MSMEG_2349 [ABK71455.1]
GH63
  MSMEG_6914 [ABK75632.1]
GH65
  MSMEG_1608 [ABK70965.1]
  MSMEG_3954 [ABK72133.1]
GH76
  MSMEG_0740 [ABK73697.1]
GH77
  MSMEG_3673 [ABK75749.1]
GH130
  MSMEI_1175 [AFP37651.1]
  MSMEG_1209 [ABK71119.1]
GH176
  MSMEG_5640 [ABK75698.1]
GH178
  MSMEG_6481 [ABK69942.1]
  MSMEI_6310 [AFP42736.1]
  LJ00_32040 [AIU11457.1]
GH183
  MSMEI_2059 [AFP38530.1]
  LJ00_10495 [AIU07313.1]
  endo-α-1,5-D-arabinofuranosidase (MSMEG_2107) [ABK71306.1]
  MSMEG_4360 [ABK71831.1]
  MSMEI_4259 [AFP40715.1]
  LJ00_21605 [AIU09448.1]
  MSMEI_4262 [AFP40718.1]
  MSMEG_4365 [ABK72424.1]
  LJ00_21620 [AIU09451.1]
  MSMEG_4352 [ABK75410.1]
  MSMEI_4251 [AFP40707.1]
  LJ00_21565 [AIU09440.1]
  MSMEI_6093 [AFP42524.1]
  LJ00_30930 [AIU11247.1]
  MSMEG_6255 [ABK72749.1]
GHnc
  MSMEG_5067 [ABK76085.1]
  MSMEG_5416 [ABK70245.1]
  MSMEG_4640 [ABK71200.1]
  MSMEG_4643 [ABK73137.1]
  MSMEG_5700 [ABK74475.1]
  MSMEG_6815 [ABK76052.1]
  MSMEI_6634 [AFP43060.1]
  LJ00_33675 [AIU11778.1]
GT1
  MSMEG_0392 (Gtf2;Gtf) [AAF05994.1]
  MSMEG_0389 (Gtf1) [AAF05991.2]
  GPL/3,4-di-O-Me-rhamnose α-L-1,2-(3-O-methyl-)rhamnosyltransferase (Gtf3;MSMEG_0385) [AAN28688.1]
  MSMEG_0730 [ABK75015.1]
  MSMEG_2699 [ABK70943.1]
  MSMEG_4740 [ABK72112.1]
  MSMEG_2342 [ABK72140.1]
  MSMEG_4670 [ABK73821.1]
  MSMEI_5187 [AFP41631.1]
GT2
  MSMEG_4987 [ABK76211.1]
  MSMEG_0995 [ABK75880.1]
  UDP-Galf: galactan anchor β-1,4-/β-1,5-galactofuranosyltransferase (GlfT1;MSMEG_6367) [ABK69689.1]
  MSMEG_4732 [ABK74799.1]
  MSMEG_0476 [ABK71469.1]
  MSMEG_1426 [ABK72099.1]
  MSMEG_6403 [ABK72427.1]
  MSMEG_3859 [ABK72511.1]
  MSMEG_5961 [ABK73096.1]
  MSMEG_1826 [ABK73213.1]
  dTDP-Rha: α-D-GlcNAc-PP-C50 α-1,3-L-rhamnosyltransferase (LJ00_09105) [AAF04375.1]
GT4
  phosphatidylinositol α-1,2-mannosyltransferase (PimA; MSMEG_2935) [ABK72422.1]
  MSMEG_0933 (MshA) [ABK76112.1]
  MSMEG_0565 [ABK69577.1]
  MSMEG_5641 [ABK74997.1]
  ADP-Glc-dependent α-maltose-1-phosphate synthase (GlgA;MSMEG_5080) [ABK70457.1]
  MSMEG_1113 [ABK71357.1]
  MSMEG_5964 [ABK71444.1]
  MSMEG_6484 [ABK71966.1]
  GDP-Man: phosphatidyl-myoinositol α-1,6-mannosyltransferase (PimB'; MSMEG_4253) [ABK74170.1]
  MSMEG_1207 [ABK73986.1]
  MSMEG_5951 [ABK72834.1]
  MSMEG_0311 [ABK73284.1]
  MSMEI_2288 (fragment) [AFP38758.1]
GT20
  α,α-trehalose-6-P synthase (OtsA;MSMEG_5892) [ABK71484.1]
GT28
  LJ00_20955 [AIU09320.1]
GT35
  MSMEG_4915 [ABK72491.1]
GT39
  MSMEG_5447 [ABK72177.1]
GT51
  MSMEG_4384 [ABK76060.1]
  MSMEG_6900 [ABK70639.1]
  MSMEG_6201 [ABK70790.1]
GT53
  Decaprenyl-P-β-D-arabinose: α-D-arabinofuranosyltransferase (EmbA;MSMEG_6388) [ABK71134.1]
  Decaprenyl-P-β-D-arabinose: α-D-arabinofuranosyltransferase (EmbC;MSMEG_6387) [ABK72375.1]
  Decaprenyl-P-β-D-arabinose: α-D-arabinofuranosyltransferase (EmbB;MSMEG_6389) [ABK72840.1]
GT81
  UDP-Glc: glucosyl-3-phosphoglycerate synthase (GpgS;MSMEG_5084) [ABK73566.1]
GT85
  MSMEG_6386 [ABK70967.1]
GT87
  MSMEG_5149 (fragment) [ABK75499.1]
  MSMEG_4247 [ABK71149.1]
GT89
  MSMEG_6400 [ABK75671.1]
GT119
  MSMEI_4128 [AFP40585.1]
  MSMEG_0032 [ABK71056.1]
  MSMEI_0034 (FtsW) [AFP36517.1]
  LJ00_00160 [AIU05316.1]
GTnc
  MSMEG_1097 [ABK71398.1]
  MSMEG_5948 [ABK74208.1]
  MSMEG_5981 [ABK72136.1]
CE1
  MSMEG_2078 [ABK75892.1]
  MSMEG_6396 [ABK75685.1]
  MSMEG_6399 [ABK69744.1]
  MSMEG_3580 [ABK69920.1]
  MSMEG_6398 [ABK70927.1]
  MSMEG_6583 [ABK73138.1]
CE4
  MSMEG_5728 [ABK75856.1]
  MSMEG_5023 [ABK73299.1]
CE5
  MSMEG_1526 [ABK75713.1]
  MSMEG_2095 [ABK75026.1]
  MSMEG_1184 [ABK75001.1]
  MSMEG_4465 [ABK70185.1]
  MSMEG_6354 [ABK74246.1]
  MSMEG_5878 [ABK73680.1]
  MSMEG_1528 [ABK72746.1]
  MSMEG_2474 [ABK73078.1]
  MSMEG_0194 [ABK73124.1]
  MSMEG_1529 [ABK73276.1]
CE9
  N-acetylglucosamine-6-phosphate deacetylase (NagA; MSNagA; MSMEG_2119) [ABK72732.1]
CE14
  MSMEG_5261 (Mca) [ABK75043.1]
  N-acetyl-1-D-myo-inosityl-2-amino-2-deoxy-α-glucopyranoside deacetylase (MshB;MSMEG_5129) [ABK71645.1]
CBM48+GH13
  MSMEG_6507 [ABK75494.1]
  MSMEG_3186 [ABK74764.1]
  MSMEG_4918 [ABK70471.1]
  MSMEG_3184 [ABK71872.1]
CBM50
  lectin (MSL;MSL-LysM;MSMEG_3662) [ABK70862.1]
  MSMEI_3203 [AFP39666.1]
CBM50+CBM50
  MSMEG_3437 [ABK74318.1]